Protein ubiquitination in Gavia stellata

Class: Protein modification. Proteins placed by automatic annotation (unreviewed entries).

Member: non-specific serine/threonine protein kinase (EC 2.7.11.1). Genes: N328_10705 (A0A093GX84)
  L-seryl-[protein] + ATP = O-phospho-L-seryl-[protein] + ADP + H(+) [RHEA:17989]
  L-threonyl-[protein] + ATP = O-phospho-L-threonyl-[protein] + ADP + H(+) [RHEA:46608]
Member: small monomeric GTPase (EC 3.6.5.2). Genes: N328_03178 (A0A093FFB5)
  GTP + H2O = GDP + phosphate + H(+) [RHEA:19669]
Other members. Genes: N328_11968 (A0A093EQZ5), N328_07847 (A0A093ES41), N328_00793 (A0A093EW12), N328_12286 (A0A093EWL8), N328_06223 (A0A093F084), N328_02437 (A0A093F1N8), N328_01158 (A0A093F4Y3), N328_02747 (A0A093F658), N328_00787 (A0A093F757), N328_01774 (A0A093F832), N328_00750 (A0A093F8L7), N328_00957 (A0A093F8S2), N328_08410 (A0A093F940), N328_11412 (A0A093F9F7), N328_05178 (A0A093F9K3), N328_02274 (A0A093FAE0), N328_05305 (A0A093FAS4), N328_00886 (A0A093FBY5), N328_05253 (A0A093FCH0), N328_09313 (A0A093FCZ5), N328_12295 (A0A093FF26), N328_01792 (A0A093FG07), N328_09943 (A0A093FGI3), N328_03476 (A0A093FGT7), N328_05511 (A0A093FH96), N328_08202 (A0A093FHH5), N328_09455 (A0A093FIK7), N328_06884 (A0A093FJA9), N328_01619 (A0A093FMH3), N328_05073 (A0A093FN07), N328_11563 (A0A093FPE5), N328_09542 (A0A093FRM1), N328_11870 (A0A093FRS6), N328_06797 (A0A093FSC5), N328_02357 (A0A093FUE6), N328_02759 (A0A093FVQ7), N328_05708 (A0A093FX43), N328_07009 (A0A093FXB0), N328_06311 (A0A093FY29), N328_11871 (A0A093FY93), N328_03166 (A0A093FYY8), N328_12230 (A0A093G0K3), N328_03651 (A0A093G160), N328_09035 (A0A093GZ49), N328_08523 (A0A093H3F7), N328_01326 (A0A093HAS9), N328_02928 (A0A093HAZ0), N328_02957 (A0A093HCL1), N328_09337 (A0A093HDK7), N328_07953 (A0A093HMN6), N328_09073 (A0A093HSK6), N328_11335 (A0A093HXX1), N328_07776 (A0A093I1V0)
